1,2-propanediol degradation in Clostridium magnum DSM 2767

Class: Polyol metabolism. Proteins placed by automatic annotation (unreviewed entries).

Member: phosphate propanoyltransferase (EC 2.3.1.222). Genes: pduL_1 (CLMAG_35680, A0A161WUV4), pduL_2 (CLMAG_37910, A0A162S7M9), pduL_3 (CLMAG_39300, A0A162SBF3)
  propanoyl-CoA + phosphate = propanoyl phosphate + CoA [RHEA:28046]
